Pathway: Butanoate metabolism - Apibacter sp. B2966
KEGG pathway apib00650
Organism: Apibacter sp. B2966 (Prokaryotes > Bacteria > Bacteroidota > Apibacter)
Genes are placed on KEGG's reference pathway by orthology. The organism may not use every step.
Class: Metabolism > Carbohydrate metabolism

[Reactions]
Acetyl-CoA <=> Acetoacetyl-CoA. 2 Acetyl-CoA <=> CoA + Acetoacetyl-CoA (R00238, EC 2.3.1.9). Catalysed by acetyl-CoA C-acetyltransferase: G8C43_04975.
Acetoacetyl-CoA + Acetyl-CoA => (S)-3-Hydroxy-3-methylglutaryl-CoA. (S)-3-Hydroxy-3-methylglutaryl-CoA + CoA <=> Acetyl-CoA + H2O + Acetoacetyl-CoA (R01978, EC 2.3.3.10). Catalysed by hydroxymethylglutaryl-CoA synthase: G8C43_09375.
Succinate <=> Fumarate. Quinone + Succinate <=> Hydroquinone + Fumarate (R02164, EC 1.3.5.1). Catalysed by succinate dehydrogenase flavoprotein subunit: G8C43_02345; succinate dehydrogenase iron-sulfur subunit: G8C43_02340; succinate dehydrogenase cytochrome b subunit: G8C43_02350.
Pyruvate => (S)-2-Acetolactate. (S)-2-Acetolactate + CO2 <=> 2 Pyruvate (R00226, EC 2.2.1.6). Catalysed by acetolactate synthase I/II/III large subunit: ilvB (G8C43_08325); acetolactate synthase I/III small subunit: ilvN (G8C43_08315).
